Fatty acids biosynthesis in Acetobacter pasteurianus IFO 3283-01

Genome GCF_000010825.1 (Alphaproteobacteria); 13 of 15 orthologous groups present.

- AccA, Acetyl-CoA carboxylase alpha subunit (COG0825; EC 6.4.1.2): APA01_RS03985 (WP_003628331.1, 318 aa)
- AccB, Biotin carboxyl carrier protein (COG0511): APA01_RS10540 (WP_014457262.1, 149 aa), APA01_RS10550 (WP_041632541.1, 154 aa), APA01_RS12800 (WP_014457552.1, 157 aa)
- AccC, Biotin carboxylase (COG0439; EC 6.3.4.14): APA01_RS12805 (WP_003626842.1, 447 aa)
- AccD, Acetyl-CoA carboxylase beta subunit (COG0777; EC 6.4.1.2): APA01_RS13235 (WP_003623367.1, 301 aa)
- FabD, Malonyl CoA-acyl carrier protein transacylase (COG0331; EC 2.3.1.39): APA01_RS05940 (WP_004449111.1, 314 aa)
- FabH, 3-oxoacyl-[acyl-carrier-protein] synthase III (COG0332; EC 2.3.1.41;EC 2.3.1.180): APA01_RS08615 (WP_003623931.1, 326 aa)
- FabG, 3-oxoacyl-[acyl-carrier-protein] reductase (COG1028; EC 1.1.1.100): APA01_RS00275 (WP_003624886.1, 266 aa), APA01_RS01665 (WP_003623751.1, 243 aa), APA01_RS02110 (WP_003625076.1, 257 aa), APA01_RS02885 (WP_012812568.1, 255 aa), APA01_RS05935 (WP_003628809.1, 247 aa), APA01_RS07965 (WP_014456910.1, 237 aa), APA01_RS07975 (WP_014456912.1, 253 aa), APA01_RS10395 (WP_014457234.1, 253 aa), APA01_RS10605 (WP_003625223.1, 284 aa), APA01_RS11195 (WP_014457356.1, 244 aa)
- FabA, 3-hydroxymyristoyl/3-hydroxydecanoyl-[acyl carrier protein] dehydratase (COG0764; EC 4.2.1.59): APA01_RS03335 (WP_020944607.1, 158 aa)
- FabI, Enoyl-[acyl-carrier-protein] reductase (COG0623; EC 1.3.1.9): APA01_RS05820 (WP_003623523.1, 279 aa)
- FabB, 3-oxoacyl-[acyl-carrier-protein] synthase (COG0304; EC 2.3.1.41): APA01_RS05925 (WP_006115244.1, 436 aa)
- CaiD, Enoyl-CoA hydratase/carnithine racemase (COG1024; EC 4.2.1.17;EC 4.2.1.149): APA01_RS11475 (WP_014457406.1, 339 aa)
- CaiA, Acyl-CoA dehydrogenase (COG1960; EC 1.3.99.-): APA01_RS02880 (WP_003626098.1, 380 aa), APA01_RS07080 (WP_003624234.1, 383 aa), APA01_RS07165 (WP_003626765.1, 426 aa), APA01_RS07855 (WP_014456895.1, 377 aa), APA01_RS11215 (WP_003625886.1, 384 aa)
- AcpP, Acyl carrier protein (COG0236): APA01_RS05930 (WP_003628807.1, 79 aa), APA01_RS08125 (WP_003625320.1, 83 aa)
Not found in this genome: PaaJ (COG0183), FadB (COG1250)
